Organism: Enterobacillus tribolii. Proteins placed by automatic annotation (unreviewed entries).

Member: dTDP-4-amino-4,6-dideoxygalactose transaminase (EC 2.6.1.59). Genes: wecE (C8D90_11229, A0A370Q9P1)
  dTDP-4-amino-4,6-dideoxy-alpha-D-galactose + 2-oxoglutarate = dTDP-4-dehydro-6-deoxy-alpha-D-glucose + L-glutamate [RHEA:10368]
Member: UDP-N-acetylglucosamine 2-epimerase (non-hydrolyzing) (EC 5.1.3.14). Genes: wecB (C8D90_11224, A0A370Q9S9)
  UDP-N-acetyl-alpha-D-glucosamine = UDP-N-acetyl-alpha-D-mannosamine [RHEA:17213]
Member: UDP-N-acetyl-D-mannosamine dehydrogenase (EC 1.1.1.336). Genes: wecC (C8D90_11225, A0A370Q9Q9)
  UDP-N-acetyl-alpha-D-mannosamine + 2 NAD(+) + H2O = UDP-N-acetyl-alpha-D-mannosaminouronate + 2 NADH + 3 H(+) [RHEA:25780]
Member: UDP-N-acetylglucosamine--undecaprenyl-phosphate N-acetylglucosaminephosphotransferase (EC 2.7.8.33). Genes: wecA (C8D90_11222, A0A370Q9P0), wecA (C8D90_10657, A0A370QNF1)
  di-trans,octa-cis-undecaprenyl phosphate + UDP-N-acetyl-alpha-D-glucosamine = N-acetyl-alpha-D-glucosaminyl-di-trans,octa-cis-undecaprenyl diphosphate + UMP [RHEA:28090]
Member: lipopolysaccharide N-acetylmannosaminouronosyltransferase (EC 2.4.1.180). Genes: wecG (C8D90_11233, A0A370Q9V3)
  UDP-N-acetyl-alpha-D-mannosaminouronate + N-acetyl-alpha-D-glucosaminyl-di-trans,octa-cis-undecaprenyl diphosphate = beta-D-ManNAcA-(1->4)-alpha-D-GlcNAc-di-trans,octa-cis-undecaprenyl diphosphate + UDP + H(+) [RHEA:28366]
Member: TDP-N-acetylfucosamine:lipid II N-acetylfucosaminyltransferase (EC 2.4.1.325). Genes: wecF (C8D90_11231, A0A370QAR1)
  beta-D-ManNAcA-(1->4)-alpha-D-GlcNAc-di-trans,octa-cis-undecaprenyl diphosphate + dTDP-4-acetamido-4,6-dideoxy-alpha-D-galactose = alpha-D-FucNAc4-(1->4)-beta-D-ManNAcA-(1->4)-D-GlcNAc-undecaprenyl diphosphate + dTDP + H(+) [RHEA:28759]
Member: dTDP-4-amino-4,6-dideoxy-D-galactose acyltransferase (EC 2.3.1.210). Genes: wecD (C8D90_11228, A0A370Q9T2)
  dTDP-4-amino-4,6-dideoxy-alpha-D-galactose + acetyl-CoA = dTDP-4-acetamido-4,6-dideoxy-alpha-D-galactose + CoA + H(+) [RHEA:34443]
Other members. Genes: wzyE (C8D90_11232, A0A370Q9Q3), wzzE (C8D90_11223, A0A370Q9U4), wzxE (C8D90_11230, A0A370Q9Y3)

Pathway: enterobacterial common antigen biosynthesis (bacterial outer membrane biogenesis) in Enterobacillus tribolii.
